One subsystem of EMBL GEMs Halomonas anticariensis FP35 DSM 16096, a genome-scale metabolic model of Halomonas anticariensis FP35 DSM 16096: 5 reactions and 2 genes.
The model file names no subsystems; reactions are grouped by the subsystem or pathway that their identifiers have in BiGG, VMH, KEGG or MetaCyc, so a group may be only a fragment of its pathway.

1. 3-hydroxyacyl-CoA dehydratase (3-hydroxyisobutyryl-CoA) (mitochondria), EC 4.2.1.17
   H2O + 2-Methylprop-2-enoyl-CoA -> (S)-3-Hydroxyisobutyryl-CoA  (cytosol)

2. 2 Methylprop 2 enoyl CoA  2 Methylbut 2 enoyl CoA, EC 4.2.1.17
   H2O + Trans-2-Methylbut-2-enoyl-CoA <-> (S)-3-Hydroxy-2-methylbutyryl-CoA  (cytosol)
   Genes: WP_016416600.1

3. 3 hydroxyacyl CoA dehydrogenase  2 Methylacetoacetyl CoA, EC 1.1.1.35
   NAD+ + (S)-3-Hydroxy-2-methylbutyryl-CoA <-> H+ + NADH + 2-Methyl-3-acetoacetyl-CoA  (cytosol)

4. 2-Methylacetyl-CoA thiolase, EC 2.3.1.9
   CoA + 2-Methyl-3-acetoacetyl-CoA -> Acetyl-CoA + Propanoyl-CoA  (cytosol)
   Genes: WP_016419042.1

5. 2-oxoisovalerate dehydrogenase (acylating; 3-methyl-2-oxopentanoate), EC 1.2.1.25
   (S)-3-Methyl-2-oxopentanoate + CoA + NAD+ -> CO2 + NADH + 2-Methylbutanoyl-CoA  (cytosol)

Subsystem: Valine, leucine and isoleucine degradation